A KEGG organism pathway
Organism: Neisseria shayeganii (Prokaryotes > Bacteria > Betaproteobacteria > Neisseria)
Derived from the reference map by orthology, which does not show that the pathway is active here.

Reaction sequence 1:
(1) 5-Phospho-alpha-D-ribose 1-diphosphate + L-Glutamine => 5-Phosphoribosylamine. 5-Phosphoribosylamine + Diphosphate + L-Glutamate <=> L-Glutamine + 5-Phospho-alpha-D-ribose 1-diphosphate + H2O (R01072, EC 2.4.2.14). Catalysed by amidophosphoribosyltransferase: purF (H3L94_07270).
(2) 5-Phosphoribosylamine => 5'-Phosphoribosylglycinamide. ATP + 5-Phosphoribosylamine + Glycine <=> ADP + Orthophosphate + 5'-Phosphoribosylglycinamide (R04144, EC 6.3.4.13). Catalysed by phosphoribosylamine---glycine ligase: purD (H3L94_11575).
(3) 5'-Phosphoribosylglycinamide => 5'-Phosphoribosyl-N-formylglycinamide. 10-Formyltetrahydrofolate + 5'-Phosphoribosylglycinamide <=> Tetrahydrofolate + 5'-Phosphoribosyl-N-formylglycinamide (R04325, EC 2.1.2.2). Catalysed by phosphoribosylglycinamide formyltransferase 1: H3L94_10195.
(4) 5'-Phosphoribosyl-N-formylglycinamide => 2-(Formamido)-N1-(5'-phosphoribosyl)acetamidine. ATP + 5'-Phosphoribosyl-N-formylglycinamide + L-Glutamine + H2O <=> ADP + Orthophosphate + 2-(Formamido)-N1-(5'-phosphoribosyl)acetamidine + L-Glutamate (R04463, EC 6.3.5.3). Catalysed by phosphoribosylformylglycinamidine synthase: purL (H3L94_01800).
(5) 2-(Formamido)-N1-(5'-phosphoribosyl)acetamidine => Aminoimidazole ribotide. ATP + 2-(Formamido)-N1-(5'-phosphoribosyl)acetamidine <=> ADP + Orthophosphate + Aminoimidazole ribotide (R04208, EC 6.3.3.1). Catalysed by phosphoribosylformylglycinamidine cyclo-ligase: H3L94_00870.
(6) Aminoimidazole ribotide => 5-Carboxyamino-1-(5-phospho-D-ribosyl)imidazole. ATP + Aminoimidazole ribotide + HCO3- <=> ADP + Orthophosphate + 5-Carboxyamino-1-(5-phospho-D-ribosyl)imidazole (R07404, EC 6.3.4.18). Catalysed by 5-(carboxyamino)imidazole ribonucleotide synthase: H3L94_04105.
(7) 5-Carboxyamino-1-(5-phospho-D-ribosyl)imidazole <=> 1-(5-Phospho-D-ribosyl)-5-amino-4-imidazolecarboxylate (R07405, EC 5.4.99.18). Catalysed by 5-(carboxyamino)imidazole ribonucleotide mutase: purE (H3L94_05930).
(8) 1-(5-Phospho-D-ribosyl)-5-amino-4-imidazolecarboxylate <=> 1-(5'-Phosphoribosyl)-5-amino-4-(N-succinocarboxamide)-imidazole. ATP + 1-(5-Phospho-D-ribosyl)-5-amino-4-imidazolecarboxylate + L-Aspartate <=> ADP + Orthophosphate + 1-(5'-Phosphoribosyl)-5-amino-4-(N-succinocarboxamide)-imidazole (R04591, EC 6.3.2.6). Catalysed by phosphoribosylaminoimidazole-succinocarboxamide synthase: H3L94_06505.
(9) 1-(5'-Phosphoribosyl)-5-amino-4-(N-succinocarboxamide)-imidazole <=> 1-(5'-Phosphoribosyl)-5-amino-4-imidazolecarboxamide. 1-(5'-Phosphoribosyl)-5-amino-4-(N-succinocarboxamide)-imidazole <=> Fumarate + 1-(5'-Phosphoribosyl)-5-amino-4-imidazolecarboxamide (R04559, EC 4.3.2.2). Catalysed by adenylosuccinate lyase: purB (H3L94_10975).
(10) 1-(5'-Phosphoribosyl)-5-amino-4-imidazolecarboxamide => 1-(5'-Phosphoribosyl)-5-formamido-4-imidazolecarboxamide. 10-Formyltetrahydrofolate + 1-(5'-Phosphoribosyl)-5-amino-4-imidazolecarboxamide <=> Tetrahydrofolate + 1-(5'-Phosphoribosyl)-5-formamido-4-imidazolecarboxamide (R04560, EC 2.1.2.3). Catalysed by phosphoribosylaminoimidazolecarboxamide formyltransferase / IMP cyclohydrolase: purH (H3L94_09720).
(11) 1-(5'-Phosphoribosyl)-5-formamido-4-imidazolecarboxamide <=> IMP. IMP + H2O <=> 1-(5'-Phosphoribosyl)-5-formamido-4-imidazolecarboxamide (R01127, EC 3.5.4.10). Catalysed by phosphoribosylaminoimidazolecarboxamide formyltransferase / IMP cyclohydrolase: purH.

Reaction sequence 2:
(1) IMP => Xanthosine 5'-phosphate. IMP + NAD+ + H2O <=> Xanthosine 5'-phosphate + NADH + H+ (R01130, EC 1.1.1.205). Catalysed by IMP dehydrogenase: guaB (H3L94_05410).
(2) Xanthosine 5'-phosphate => GMP. ATP + Xanthosine 5'-phosphate + Ammonia <=> AMP + Diphosphate + GMP (R01230, EC 6.3.5.2). Catalysed by GMP synthase (glutamine-hydrolysing): guaA (H3L94_05945). Alternatively: ATP + Xanthosine 5'-phosphate + L-Glutamine + H2O <=> AMP + Diphosphate + GMP + L-Glutamate (R01231, EC 6.3.5.2). Catalysed by GMP synthase (glutamine-hydrolysing): guaA.
(3) GMP <=> GDP. ATP + GMP <=> ADP + GDP (R00332, EC 2.7.4.8). Catalysed by guanylate kinase: gmk (H3L94_05565).
(4) GDP <=> GTP. ATP + GDP <=> ADP + GTP (R00330, EC 2.7.4.6). Catalysed by nucleoside-diphosphate kinase: ndk (H3L94_03680).

Reaction sequence 3:
(1) IMP => N6-(1,2-Dicarboxyethyl)-AMP. GTP + IMP + L-Aspartate <=> GDP + Orthophosphate + N6-(1,2-Dicarboxyethyl)-AMP (R01135, EC 6.3.4.4). Catalysed by adenylosuccinate synthase: H3L94_05365.
(2) N6-(1,2-Dicarboxyethyl)-AMP => AMP. N6-(1,2-Dicarboxyethyl)-AMP <=> Fumarate + AMP (R01083, EC 4.3.2.2). Catalysed by adenylosuccinate lyase: purB.
(3) AMP <=> ADP. ATP + AMP <=> 2 ADP (R00127, EC 2.7.4.3). Catalysed by adenylate kinase: adk (H3L94_07935).
(4) ADP <=> ATP. ATP + NDP <=> ADP + Nucleoside triphosphate (R00331, EC 2.7.4.6). Catalysed by nucleoside-diphosphate kinase: ndk.

Reaction sequence 4:
(1) ADP => dADP. dADP + Thioredoxin disulfide + H2O <=> Thioredoxin + ADP (R02017, EC 1.17.4.1). Catalysed by ribonucleoside-diphosphate reductase alpha chain: nrdA (H3L94_05430); ribonucleoside-diphosphate reductase beta chain: nrdB (H3L94_05445).
(2) dADP <=> dATP. ATP + dADP <=> ADP + dATP (R01137, EC 2.7.4.6). Catalysed by nucleoside-diphosphate kinase: ndk.
(3) New starting compound: GDP => dGDP. dGDP + Thioredoxin disulfide + H2O <=> GDP + Thioredoxin (R02019, EC 1.17.4.1). Catalysed by ribonucleoside-diphosphate reductase alpha chain: nrdA; ribonucleoside-diphosphate reductase beta chain: nrdB.
(4) dGDP <=> dGTP. ATP + dGDP <=> ADP + dGTP (R01857, EC 2.7.4.6). Catalysed by nucleoside-diphosphate kinase: ndk.
(5) New starting compound: CDP => dCDP. dCDP + Thioredoxin disulfide + H2O <=> Thioredoxin + CDP (R02024, EC 1.17.4.1). Catalysed by ribonucleoside-diphosphate reductase alpha chain: nrdA; ribonucleoside-diphosphate reductase beta chain: nrdB.
(6) dCDP => dCTP. ATP + dCDP <=> ADP + dCTP (R02326, EC 2.7.4.6). Catalysed by nucleoside-diphosphate kinase: ndk.
(7) New starting compound: UDP => dUDP. dUDP + Thioredoxin disulfide + H2O <=> Thioredoxin + UDP (R02018, EC 1.17.4.1). Catalysed by ribonucleoside-diphosphate reductase alpha chain: nrdA; ribonucleoside-diphosphate reductase beta chain: nrdB.
(8) dUDP => dUTP. ATP + dUDP <=> ADP + dUTP (R02331, EC 2.7.4.6). Catalysed by nucleoside-diphosphate kinase: ndk.

Reaction sequence 5 (genes listed for only part of it):
(1) Xanthine => Urate. Reaction R02103 or R02107. No gene is listed for this step.
(2) Urate => 5-Hydroxyisourate. Reaction R02106 or R09514. No gene is listed for this step.
(3) 5-Hydroxyisourate => 5-Hydroxy-2-oxo-4-ureido-2,5-dihydro-1H-imidazole-5-carboxylate. 5-Hydroxyisourate + H2O <=> 5-Hydroxy-2-oxo-4-ureido-2,5-dihydro-1H-imidazole-5-carboxylate (R06601, EC 3.5.2.17). Catalysed by 5-hydroxyisourate hydrolase: uraH (H3L94_09785).
(4) 5-Hydroxy-2-oxo-4-ureido-2,5-dihydro-1H-imidazole-5-carboxylate => (S)-Allantoin. 5-Hydroxy-2-oxo-4-ureido-2,5-dihydro-1H-imidazole-5-carboxylate <=> (S)-Allantoin + CO2 (R06604, EC 4.1.1.97). Catalysed by 2-oxo-4-hydroxy-4-carboxy-5-ureidoimidazoline decarboxylase: uraD (H3L94_09775).
(5) (S)-Allantoin <=> Allantoate. (S)-Allantoin + H2O <=> Allantoate (R02425, EC 3.5.2.5). Catalysed by allantoinase: puuE (H3L94_09780).
(6) Allantoate <=> Urea. Allantoate + H2O <=> (S)-Ureidoglycolate + Urea (R02422, EC 3.5.3.4). Catalysed by allantoicase: alc (H3L94_09770).

Reaction sequence 6 (genes listed for only part of it):
(1) AMP => IMP. Reaction R00181. No gene is listed for this step.
(2) IMP => Inosine. IMP + H2O <=> Inosine + Orthophosphate (R01126, EC 3.1.3.5). Catalysed by 5'/3'-nucleotidase: surE (H3L94_00380).
(3) From the substrate of step 1: AMP => Adenosine. AMP + H2O <=> Adenosine + Orthophosphate (R00183, EC 3.1.3.5). Catalysed by 5'/3'-nucleotidase: surE.
(4) Adenosine => Inosine. Adenosine + H2O <=> Inosine + Ammonia (R01560, EC 3.5.4.4). Catalysed by purine-nucleoside/S-methyl-5'-thioadenosine phosphorylase / adenosine deaminase: pgeF (H3L94_09520).
(5) Inosine <=> Hypoxanthine. Inosine + Orthophosphate <=> Hypoxanthine + alpha-D-Ribose 1-phosphate (R01863, EC 2.4.2.1). Catalysed by purine-nucleoside/S-methyl-5'-thioadenosine phosphorylase / adenosine deaminase: pgeF.
(6) Hypoxanthine => Xanthine. Reaction R01768 or R01769. No gene is listed for this step.
(7) Xanthine => Urate. Reaction R02103 or R02107. No gene is listed for this step.

Reaction sequence 7 (genes listed for only part of it):
(1) GMP => Guanosine. GMP + H2O <=> Guanosine + Orthophosphate (R01227, EC 3.1.3.5). Catalysed by 5'/3'-nucleotidase: surE.
(2) Guanosine <=> Guanine. Guanosine + Orthophosphate <=> Guanine + alpha-D-Ribose 1-phosphate (R02147, EC 2.4.2.1). Catalysed by purine-nucleoside/S-methyl-5'-thioadenosine phosphorylase / adenosine deaminase: pgeF.
(3) Guanine => Xanthine. Reaction R01676. No gene is listed for this step.
(4) Xanthine => Urate. Reaction R02103 or R02107. No gene is listed for this step.

Further reactions:
* D-Ribose 5-phosphate => 5-Phospho-alpha-D-ribose 1-diphosphate. ATP + D-Ribose 5-phosphate <=> AMP + 5-Phospho-alpha-D-ribose 1-diphosphate (R01049, EC 2.7.6.1). Catalysed by ribose-phosphate pyrophosphokinase: H3L94_09605.
* 1-(5'-Phosphoribosyl)-5-amino-4-imidazolecarboxamide <=> 5-Amino-4-imidazolecarboxyamide. 1-(5'-Phosphoribosyl)-5-amino-4-imidazolecarboxamide + Diphosphate <=> 5-Amino-4-imidazolecarboxyamide + 5-Phospho-alpha-D-ribose 1-diphosphate (R04378, EC 2.4.2.7). Catalysed by adenine phosphoribosyltransferase: H3L94_10520.
* dAMP <=> dADP. ATP + dAMP <=> ADP + dADP (R01547, EC 2.7.4.3). Catalysed by adenylate kinase: adk.
* dAMP <=> Deoxyadenosine. dAMP + H2O <=> Deoxyadenosine + Orthophosphate (R02088, EC 3.1.3.5). Catalysed by 5'/3'-nucleotidase: surE.
* AMP <=> Adenine. AMP + Diphosphate <=> Adenine + 5-Phospho-alpha-D-ribose 1-diphosphate (R00190, EC 2.4.2.7). Catalysed by adenine phosphoribosyltransferase: H3L94_10520.
* Adenosine <=> Adenine. Adenosine + Orthophosphate <=> Adenine + alpha-D-Ribose 1-phosphate (R01561, EC 2.4.2.1). Catalysed by purine-nucleoside/S-methyl-5'-thioadenosine phosphorylase / adenosine deaminase: pgeF.
* Xanthosine 5'-phosphate => Xanthosine. Xanthosine 5'-phosphate + H2O <=> Xanthosine + Orthophosphate (R02719, EC 3.1.3.5). Catalysed by 5'/3'-nucleotidase: surE.
* (S)-Ureidoglycolate <=> Urea + Glyoxylate. (S)-Ureidoglycolate <=> Glyoxylate + Urea (R00776, EC 4.3.2.3). Catalysed by ureidoglycolate lyase: H3L94_09765.
* P1,P4-Bis(5'-adenosyl)tetraphosphate => ADP. P1,P4-Bis(5'-adenosyl)tetraphosphate + H2O <=> 2 ADP (R00125, EC 3.6.1.41). Catalysed by bis(5'-nucleosyl)-tetraphosphatase (symmetrical): H3L94_06225.
* ATP => 3',5'-Cyclic AMP. ATP <=> 3',5'-Cyclic AMP + Diphosphate (R00089, EC 4.6.1.1). Catalysed by adenylate cyclase: H3L94_09500.
* dGTP => dGMP. dGTP + H2O <=> dGMP + Diphosphate (R01855, EC 3.6.1.-). Catalysed by XTP/dITP diphosphohydrolase: rdgB (H3L94_05320).
* dGMP <=> Deoxyguanosine. dGMP + H2O <=> Deoxyguanosine + Orthophosphate (R01968, EC 3.1.3.5). Catalysed by 5'/3'-nucleotidase: surE.
* dGMP <=> dGDP. ATP + dGMP <=> ADP + dGDP (R02090, EC 2.7.4.8). Catalysed by guanylate kinase: gmk.
* N6-Succino-2-amino-2'-deoxyadenylate => dZMP. N6-Succino-2-amino-2'-deoxyadenylate <=> dZMP + Fumarate (R12851, EC 4.3.2.2). Catalysed by adenylosuccinate lyase: purB.
* dZMP => dZDP. dZMP + ATP <=> dZDP + ADP (R12852, EC 2.7.4.8). Catalysed by guanylate kinase: gmk.
* dZDP => dZTP. dZDP + ATP <=> dZTP + ADP (R12853, EC 2.7.4.6). Catalysed by nucleoside-diphosphate kinase: ndk.
* dGTP => Deoxyguanosine. dGTP + H2O <=> Deoxyguanosine + Triphosphate (R01856, EC 3.1.5.1). Catalysed by dGTPase: H3L94_03475.
* GTP => Guanosine 3'-diphosphate 5'-triphosphate. ATP + GTP <=> AMP + Guanosine 3'-diphosphate 5'-triphosphate (R00429, EC 2.7.6.5). Catalysed by GTP pyrophosphokinase: H3L94_10515; GTP diphosphokinase / guanosine-3',5'-bis(diphosphate) 3'-diphosphatase: H3L94_05575.
* Guanosine 3'-diphosphate 5'-triphosphate <=> Guanosine 3',5'-bis(diphosphate). Guanosine 3'-diphosphate 5'-triphosphate + H2O <=> Guanosine 3',5'-bis(diphosphate) + Orthophosphate (R03409, EC 3.6.1.11, 3.6.1.40). Catalysed by exopolyphosphatase / guanosine-5'-triphosphate,3'-diphosphate pyrophosphatase: ppx (H3L94_05505).
* Guanosine 3',5'-bis(diphosphate) <=> GDP. Guanosine 3',5'-bis(diphosphate) + H2O <=> GDP + Diphosphate (R00336, EC 3.1.7.2). Catalysed by GTP diphosphokinase / guanosine-3',5'-bis(diphosphate) 3'-diphosphatase: H3L94_05575.
* GTP => 3',5'-Cyclic GMP. GTP <=> 3',5'-Cyclic GMP + Diphosphate (R00434, EC 4.6.1.1). Catalysed by adenylate cyclase: H3L94_09500.
* IDP <=> ITP. ATP + IDP <=> ADP + ITP (R00722, EC 2.7.4.6). Catalysed by nucleoside-diphosphate kinase: ndk.
* ITP => IMP. ITP + H2O <=> IMP + Diphosphate (R00720, EC 3.6.1.66). Catalysed by XTP/dITP diphosphohydrolase: rdgB.
* ADP-ribose => D-Ribose 5-phosphate. ADP-ribose + H2O <=> AMP + D-Ribose 5-phosphate (R01054, EC 3.6.1.13, 3.6.1.-). Catalysed by ADP-ribose diphosphatase: H3L94_05490.
* alpha-D-Ribose 1-phosphate <=> D-Ribose 5-phosphate (R01057, EC 5.4.2.2). Catalysed by phosphomannomutase / phosphoglucomutase: H3L94_06110.
* XTP => Xanthosine 5'-phosphate. XTP + H2O <=> Xanthosine 5'-phosphate + Diphosphate (R02720, EC 3.6.1.66). Catalysed by XTP/dITP diphosphohydrolase: rdgB.
* dIDP <=> dITP. ATP + dIDP <=> ADP + dITP (R03530, EC 2.7.4.6). Catalysed by nucleoside-diphosphate kinase: ndk.
* dITP => 2'-Deoxyinosine 5'-phosphate. dITP + H2O <=> 2'-Deoxyinosine 5'-phosphate + Diphosphate (R03531, EC 3.6.1.66). Catalysed by XTP/dITP diphosphohydrolase: rdgB.
* 3'-AMP => Adenosine. 3'-AMP + H2O <=> Adenosine + Orthophosphate (R01562, EC 3.1.3.6). Catalysed by 5'/3'-nucleotidase: surE.
* Guanosine 3'-phosphate => Guanosine. Guanosine 3'-phosphate + H2O <=> Guanosine + Orthophosphate (R02148, EC 3.1.3.6). Catalysed by 5'/3'-nucleotidase: surE.

This pathway is Purine metabolism - Neisseria shayeganii.
KEGG pathway nsg00230
Class: Metabolism > Nucleotide metabolism

Modules complete in this genome:
* De novo purine biosynthesis, PRPP + glutamine => IMP (M00048)
* Adenine ribonucleotide biosynthesis, IMP => ADP,ATP (M00049)
* Guanine ribonucleotide biosynthesis, IMP => GDP,GTP (M00050)
* Deoxyribonucleotide biosynthesis, ADP/GDP/CDP/UDP => dATP/dGTP/dCTP/dUTP (M00053)
* PRPP biosynthesis, ribose-5P => PRPP (M00005)
